Aromatic amino acid biosynthesis in Thiosulfativibrio zosterae AkT22

Genome GCF_011398155.1 (Gammaproteobacteria); 17 of 23 orthologous groups present.

- AroG1, 3-deoxy-D-arabino-heptulosonate 7-phosphate (DAHP) synthase (COG0722; EC 2.5.1.54): THMIRH_RS05220 (WP_173291100.1, 355 aa)
- AroB, 3-dehydroquinate synthetase (COG0337; EC 4.2.3.4): THMIRH_RS00855 (WP_173289841.1, 363 aa)
- AroQ, 3-dehydroquinate dehydratase (COG0757; EC 4.2.1.10): THMIRH_RS03155 (WP_173290669.1, 145 aa)
- AroE, Shikimate 5-dehydrogenase (COG0169; EC 1.1.1.25): THMIRH_RS10635 (WP_173292066.1, 275 aa)
- AroK, Shikimate kinase (COG0703; EC 2.7.1.71): THMIRH_RS00850 (WP_173289839.1, 174 aa)
- AroA, 5-enolpyruvylshikimate-3-phosphate synthase (COG0128; EC 2.5.1.19): THMIRH_RS06795 (WP_173291373.1, 445 aa)
- AroC, Chorismate synthase (COG0082; EC 4.2.3.5): THMIRH_RS09005 (WP_173291775.1, 364 aa)
- PheA, Chorismate mutase (COG1605; EC 5.4.99.5): THMIRH_RS06810 (WP_173291376.1, 370 aa)
- PheA2, Prephenate dehydratase (COG0077; EC 4.2.1.51): THMIRH_RS06810 (WP_173291376.1, 370 aa)
- TyrA, Prephenate dehydrogenase (COG0287; EC 1.3.1.12): THMIRH_RS06800 (WP_173291374.1, 302 aa)
- TrpE, Anthranilate/para-aminobenzoate synthases component I (COG0147): THMIRH_RS02180 (WP_173290323.1, 501 aa), THMIRH_RS07935 (WP_243831414.1, 457 aa)
- PabA, Anthranilate/para-aminobenzoate synthase component II (glutamine amidotransferase) (COG0512): THMIRH_RS02185 (WP_173290325.1, 196 aa)
- TrpD, Anthranilate phosphoribosyltransferase glycosyltransferase domain (COG0547; EC 2.4.2.18): THMIRH_RS02190 (WP_173290328.1, 340 aa), THMIRH_RS07535 (WP_173291508.1, 330 aa)
- TrpF, Phosphoribosylanthranilate isomerase (COG0135; EC 5.3.1.24): THMIRH_RS08695 (WP_173291716.1, 207 aa)
- TrpC, Indole-3-glycerol phosphate synthase (COG0134; EC 4.1.1.48): THMIRH_RS02195 (WP_173290330.1, 265 aa)
- TrpA, Tryptophan synthase alpha chain (COG0159; EC 4.2.1.20): THMIRH_RS08685 (WP_173291714.1, 273 aa)
- TrpB, Tryptophan synthase beta chain (COG0133; EC 4.2.1.20): THMIRH_RS08690 (WP_173291715.1, 401 aa)
Not found in this genome: AroGA (COG2876), AroG2 (COG3200), AroD (COG0710), AroK2 (COG1685), AroH (COG4401), TrpB2 (COG1350)
